L-tryptophan biosynthesis in Pelistega suis

Class: Amino-acid biosynthesis. Proteins placed by automatic annotation (unreviewed entries).

Sub-pathway: L-tryptophan from chorismate
Step 1 of 5: anthranilate synthase (EC 4.1.3.27). Genes: trpE (HKX39_01095, A0A849P4W9)
  chorismate + L-glutamine = anthranilate + pyruvate + L-glutamate + H(+) [RHEA:21732]
Step 2 of 5: anthranilate phosphoribosyltransferase (EC 2.4.2.18). Genes: trpD (HKX39_01085, A0A849P400)
  N-(5-phospho-beta-D-ribosyl)anthranilate + diphosphate = 5-phospho-alpha-D-ribose 1-diphosphate + anthranilate [RHEA:11768]
Step 3 of 5: phosphoribosylanthranilate isomerase (EC 5.3.1.24). Genes: trpF (HKX39_04065, A0A849P3Y2)
  N-(5-phospho-beta-D-ribosyl)anthranilate = 1-(2-carboxyphenylamino)-1-deoxy-D-ribulose 5-phosphate [RHEA:21540]
Step 4 of 5: indole-3-glycerol-phosphate synthase (EC 4.1.1.48). Genes: trpC (HKX39_01080, A0A849P4N3)
  1-(2-carboxyphenylamino)-1-deoxy-D-ribulose 5-phosphate + H(+) = (1S,2R)-1-C-(indol-3-yl)glycerol 3-phosphate + CO2 + H2O [RHEA:23476]
Step 5 of 5: tryptophan synthase (EC 4.2.1.20). Genes: trpB (HKX39_02620, A0A849P409), trpA (HKX39_02625, A0A849P5S4), trpB (HKX39_03000, A0A849P5Y1)
  (1S,2R)-1-C-(indol-3-yl)glycerol 3-phosphate + L-serine = D-glyceraldehyde 3-phosphate + L-tryptophan + H2O [RHEA:10532]
